# cxcl11.5
Organism: Danio rerio

Receptors in cell-cell communication lists:
- cxcr3.1: listed by CellChatDB; CXCL signalling; secreted signaling; KEGG: mmu04060
- cxcr3.3: listed by CellChatDB; CXCL signalling; secreted signaling; KEGG: mmu04060